Organism: Oxalobacter formigenes OXCC13. Proteins placed by automatic annotation (unreviewed entries).

Sub-pathway: 2-oxobutanoate from L-threonine
Step 1 of 1: threonine ammonia-lyase (EC 4.3.1.19). Genes: ilvA (OFBG_01945, C3XCJ1)
  L-threonine = 2-oxobutanoate + NH4(+) [RHEA:22108]

Sub-pathway: L-isoleucine from 2-oxobutanoate
Step 1 of 4: acetolactate synthase (EC 2.2.1.6). Genes: ilvN (OFBG_00022, C3XCY5), ilvB (OFBG_00023, C3XCY6)
  2 pyruvate + H(+) = (2S)-2-acetolactate + CO2 [RHEA:25249]
Step 2 of 4: ketol-acid reductoisomerase (NADP(+)) (EC 1.1.1.86); ketol-acid reductoisomerase [NAD(P)(+)] (EC 1.1.1.383). Genes: ilvC (OFBG_00021, C3XCY4)
  (2R)-2,3-dihydroxy-3-methylbutanoate + NADP(+) = (2S)-2-acetolactate + NADPH + H(+) [RHEA:22068]
  (2R,3R)-2,3-dihydroxy-3-methylpentanoate + NADP(+) = (S)-2-ethyl-2-hydroxy-3-oxobutanoate + NADPH + H(+) [RHEA:13493]
Step 3 of 4: dihydroxy-acid dehydratase (EC 4.2.1.9). Genes: ilvD (OFBG_02036, C3XCT2)
  (2R,3R)-2,3-dihydroxy-3-methylpentanoate = (S)-3-methyl-2-oxopentanoate + H2O [RHEA:27694]
  (2R)-2,3-dihydroxy-3-methylbutanoate = 3-methyl-2-oxobutanoate + H2O [RHEA:24809]
Step 4 of 4: branched-chain-amino-acid transaminase (EC 2.6.1.42). Genes: ilvE (OFBG_01201, C3XAE7)
  L-leucine + 2-oxoglutarate = 4-methyl-2-oxopentanoate + L-glutamate [RHEA:18321]
  L-isoleucine + 2-oxoglutarate = (S)-3-methyl-2-oxopentanoate + L-glutamate [RHEA:24801]
  L-valine + 2-oxoglutarate = 3-methyl-2-oxobutanoate + L-glutamate [RHEA:24813]

Pathway: L-isoleucine biosynthesis (amino-acid biosynthesis) in Oxalobacter formigenes OXCC13.
